D-alanine biosynthesis in Corynebacterium spheniscorum

Class: Amino-acid biosynthesis. Proteins placed by automatic annotation (unreviewed entries).

Sub-pathway: D-alanine from L-alanine
Step 1 of 1: alanine racemase (EC 5.1.1.1). Genes: SAMN05660282_00143 (A0A1I2PN68)
  L-alanine = D-alanine [RHEA:20249]
